Teichoic acid biosynthesis - Hungatella hathewayi
KEGG pathway hhj00552
Organism: Hungatella hathewayi (Prokaryotes > Bacteria > Clostridia > Hungatella)
Projected from a reference pathway through KEGG orthologs, so not all of it need apply to this organism.
Class: Metabolism > Glycan biosynthesis and metabolism

Teichoic acids (TAs) are a class of cell surface glycopolymers found in the cell wall of Gram-positive bacteria. They are anionic polymers consisting of glycerol phosphate (GroP) or ribitol phosphate (RboP) repeat units linked by phosphodiester bonds. There are two types of teichoic acids: wall teichoic acid (WTA), which is attached to peptidoglycan by a disaccharide linkage unit, and lipoteichoic acid (LTA), which is attached to the plasma membrane by the Glc-DAG anchor. The repat units of both WTA and LTA may further be modified by glycosyl residues and/or D-alanine esters, generating structural variations.

Reactions:
  di-trans,poly-cis-Undecaprenyl diphosphate => di-trans,poly-cis-Undecaprenyl phosphate. di-trans,poly-cis-Undecaprenyl diphosphate + H2O <=> di-trans,poly-cis-Undecaprenyl phosphate + Orthophosphate (R05627, EC 3.6.1.27). Catalysed by undecaprenyl-diphosphatase: NQ487_31250, NQ487_25620.
